Organism: Tepidanaerobacter acetatoxydans Re1. Proteins placed by automatic annotation (unreviewed entries).

Sub-pathway: isopentenyl diphosphate from 1-deoxy-D-xylulose 5-phosphate
Step 2 of 6: 2-C-methyl-D-erythritol 4-phosphate cytidylyltransferase (EC 2.7.7.60). Genes: ispD (TEPIRE1_2343, U5HK50)
  2-C-methyl-D-erythritol 4-phosphate + CTP + H(+) = 4-CDP-2-C-methyl-D-erythritol + diphosphate [RHEA:13429]
Step 3 of 6: 4-(cytidine 5'-diphospho)-2-C-methyl-D-erythritol kinase (EC 2.7.1.148). Genes: ispE (TEPIRE1_0088, F4LRN4)
  4-CDP-2-C-methyl-D-erythritol + ATP = 4-CDP-2-C-methyl-D-erythritol 2-phosphate + ADP + H(+) [RHEA:18437]
Step 4 of 6: 2-C-methyl-D-erythritol 2,4-cyclodiphosphate synthase (EC 4.6.1.12). Genes: ispF (TEPIRE1_2342, F4LRG0)
  4-CDP-2-C-methyl-D-erythritol 2-phosphate = 2-C-methyl-D-erythritol 2,4-cyclic diphosphate + CMP [RHEA:23864]
Step 5 of 6: (E)-4-hydroxy-3-methylbut-2-enyl-diphosphate synthase (flavodoxin) (EC 1.17.7.3). Genes: ispG (TEPIRE1_1373, F4LU78)
  (2E)-4-hydroxy-3-methylbut-2-enyl diphosphate + oxidized [flavodoxin] + H2O + 2 H(+) = 2-C-methyl-D-erythritol 2,4-cyclic diphosphate + reduced [flavodoxin] [RHEA:43604]
Step 6 of 6: 4-hydroxy-3-methylbut-2-enyl diphosphate reductase (EC 1.17.7.4). Genes: ispH (TEPIRE1_1454, F4LUW2)
  dimethylallyl diphosphate + 2 oxidized [2Fe-2S]-[ferredoxin] + H2O = (2E)-4-hydroxy-3-methylbut-2-enyl diphosphate + 2 reduced [2Fe-2S]-[ferredoxin] + 2 H(+) [RHEA:24825]
  isopentenyl diphosphate + 2 oxidized [2Fe-2S]-[ferredoxin] + H2O = (2E)-4-hydroxy-3-methylbut-2-enyl diphosphate + 2 reduced [2Fe-2S]-[ferredoxin] + 2 H(+) [RHEA:24488]

Pathway: isopentenyl diphosphate biosynthesis via DXP pathway (isoprenoid biosynthesis) in Tepidanaerobacter acetatoxydans Re1.
